D-ribose degradation in Noviluteimonas gilva

Class: Carbohydrate metabolism. Proteins placed by automatic annotation (unreviewed entries).

Sub-pathway: D-ribose 5-phosphate from beta-D-ribopyranose
Step 2 of 2: ribokinase (EC 2.7.1.15). Genes: rbsK (GN331_00750, A0A7C9HKA2)
  D-ribose + ATP = D-ribose 5-phosphate + ADP + H(+) [RHEA:13697]
